Pathway: mRNA surveillance pathway - Semicossyphus pulcher (California sheephead)
KEGG pathway spul03015
Organism: Semicossyphus pulcher (California sheephead) (Eukaryotes > Animals > Fishes > other Teleostei)
The steps and any description are KEGG's general ones. This genome's genes are matched to them by orthology.
Class: Genetic Information Processing > Translation

[Interactions and regulation (reference wiring, genes placed by orthology)]
- ncbp1 binds ncbp2.
- nudt21 binds cpsf6/138590307 [CPSF6_7].
- clp1 binds pcf11.
- The complex of fip1l1b + cpsf2 + cpsf1 + cpsf4 binds the complex of wdr33 + wdr82/138605600 [WDR82] + ssu72.
- nxf1a binds nxt2.
- sympk binds the complex of cstf1 + cstf2 + cstf3.
- msi1b binds pabpc1l group (pabpc1l, pabpc4, 138583914 [PABPC], 138608342 [PABPC]).
- 138598282 [ETF1] binds the complex of upf2 + upf3a/upf3b.
- The complex of upf2 + upf3a/upf3b binds gspt1/gspt1l.
- gspt1/gspt1l binds pabpc1l group.
- smg1 binds ppp2cab group (ppp2cab, ppp2r1bb, ppp2r2ca, ppp2r2ba, ppp2r2ab, ppp2r2aa, ppp2r3c, ppp2r3a, ppp2r3b, ppp2r5d, ppp2r5eb, ppp2r5ca, ppp2r5b, ppp2r5a, 138597981 [PPP2C], 138609849 [PPP2C], 138588190 [PPP2R2], 138598022 [PPP2R2], 138612839 [PPP2R5]) and smg7.
- smg7 binds smg5.
- ppp2cab group binds smg5 and smg6.
- hbs1l binds pelo.

[Genes]
- 138608828: mRNA (guanine-N7-)-methyltransferase [K00565; EC 2.1.1.56]
- 138598282: peptide chain release factor subunit 1 [K03265]
- gspt1 (138593432): peptide chain release factor subunit 3 [K03267]
- gspt1l (138602869): peptide chain release factor subunit 3 [K03267]
- ppp2r1bb (138597024): serine/threonine-protein phosphatase 2A regulatory subunit A [K03456]
- 138588190: serine/threonine-protein phosphatase 2A regulatory subunit B [K04354]
- ppp2r2ca (138594654): serine/threonine-protein phosphatase 2A regulatory subunit B [K04354]
- 138598022: serine/threonine-protein phosphatase 2A regulatory subunit B [K04354]
- ppp2r2ba (138598113): serine/threonine-protein phosphatase 2A regulatory subunit B [K04354]
- ppp2r2ab (138605110): serine/threonine-protein phosphatase 2A regulatory subunit B [K04354]
- ppp2r2aa (138609753): serine/threonine-protein phosphatase 2A regulatory subunit B [K04354]
- ppp2cab (138596985): (RefSeq) serine\/threonine-protein phosphatase 2A catalytic subunit alpha isoform [K04382; EC 3.1.3.16]
- 138597981: serine\/threonine-protein phosphatase 2A catalytic subunit alpha isoform-like [K04382; EC 3.1.3.16]
- 138609849: serine\/threonine-protein phosphatase 2A catalytic subunit beta isoform [K04382; EC 3.1.3.16]
- sympk (138592812): symplekin [K06100]
- pelo (138593245): protein pelota [K06965]
- smg1 (138602542): serine/threonine-protein kinase SMG1 [K08873; EC 2.7.11.1]
- smg6 (138598028): protein SMG6 [K11124; EC 3.1.-.-]
- smg5 (138583985): protein SMG5 [K11125]
- ppp2r3c (138591238): serine/threonine-protein phosphatase 2A regulatory subunit B'' [K11583]
- ppp2r3a (138591395): serine/threonine-protein phosphatase 2A regulatory subunit B'' [K11583]
- ppp2r3b (138592276): serine/threonine-protein phosphatase 2A regulatory subunit B'' [K11583]
- ppp2r5d (138588237): serine/threonine-protein phosphatase 2A regulatory subunit B' [K11584]
- ppp2r5eb (138590858): serine/threonine-protein phosphatase 2A regulatory subunit B' [K11584]
- ppp2r5ca (138590891): serine/threonine-protein phosphatase 2A regulatory subunit B' [K11584]
- ppp2r5b (138600398): serine/threonine-protein phosphatase 2A regulatory subunit B' [K11584]
- ppp2r5a (138612467): serine/threonine-protein phosphatase 2A regulatory subunit B' [K11584]
- 138612839: serine/threonine-protein phosphatase 2A regulatory subunit B' [K11584]
- ddx39b (138608984): ATP-dependent RNA helicase UAP56/SUB2 [K12812; EC 5.6.2.7]
- acin1b (138600382): apoptotic chromatin condensation inducer in the nucleus [K12875]
- acin1a (138612023): apoptotic chromatin condensation inducer in the nucleus [K12875]
- rbm8a (138584059): RNA-binding protein 8A [K12876]
- magoh (138607561): protein mago nashi [K12877]
- alyref (138604299): THO complex subunit 4 [K12881]
- 138605007: THO complex subunit 4 [K12881]
- ncbp1 (138598148): nuclear cap-binding protein subunit 1 [K12882]
- ncbp2 (138607544): nuclear cap-binding protein subunit 2 [K12883]
- eif4a3 (138594254): ATP-dependent RNA helicase [K13025; EC 5.6.2.7]
- taf15 (138596867): RNA-binding protein FUS [K13098]
- fus (138603952): RNA-binding protein FUS [K13098]
- pnn (138591603): pinin [K13114]
- 138583914: polyadenylate-binding protein [K13126]
- pabpc1l (138590308): polyadenylate-binding protein [K13126]
- pabpc4 (138591534): polyadenylate-binding protein [K13126]
- 138608342: polyadenylate-binding protein [K13126]
- srrm1 (138590912): serine/arginine repetitive matrix protein 1 [K13171]
- rngtt (138585355): mRNA-capping enzyme [K13917; EC 2.7.7.50, 3.6.1.74]
- nxf1a (138598119): nuclear RNA export factor [K14284]
- nxt2 (138598002): NTF2-related export protein 1/2 [K14285]
- pym1 (138590021): partner of Y14 and mago [K14294]
- casc3 (138608296): protein CASC3 [K14323]
- sap18 (138603381): histone deacetylase complex subunit SAP18 [K14324]
- upf2 (138599402): regulator of nonsense transcripts 2 [K14327]
- upf3a (138592856): regulator of nonsense transcripts 3 [K14328]
- upf3b (138598071): regulator of nonsense transcripts 3 [K14328]
- papolg (138588671): poly(A) polymerase [K14376; EC 2.7.7.19]
- 138592462: poly(A) polymerase [K14376; EC 2.7.7.19]
- pabpn1l (138586363): polyadenylate-binding protein 2 [K14396]
- pabpn1 (138595628): polyadenylate-binding protein 2 [K14396]
- nudt21 (138586853): cleavage and polyadenylation specificity factor subunit 5 [K14397]
- 138590307: cleavage and polyadenylation specificity factor subunit 6/7 [K14398]
- cpsf6 (138599345): cleavage and polyadenylation specificity factor subunit 6/7 [K14398]
- clp1 (138598355): polyribonucleotide 5'-hydroxyl-kinase [K14399; EC 2.7.1.78]
- pcf11 (138597038): pre-mRNA cleavage complex 2 protein Pcf11 [K14400]
- cpsf1 (138608788): cleavage and polyadenylation specificity factor subunit 1 [K14401]
- cpsf2 (138613752): cleavage and polyadenylation specificity factor subunit 2 [K14402]
- cpsf4 (138604271): cleavage and polyadenylation specificity factor subunit 4 [K14404]
- fip1l1b (138595167): pre-mRNA 3'-end-processing factor FIP1 [K14405]
- cstf1 (138605652): cleavage stimulation factor subunit 1 [K14406]
- cstf2 (138597944): cleavage stimulation factor subunit 2 [K14407]
- cstf3 (138612379): cleavage stimulation factor subunit 3 [K14408]
- smg7 (138611422): protein SMG7 [K14409]
- msi1b (138609901): RNA-binding protein Musashi homolog 1b [K14411]
- hbs1l (138613371): elongation factor 1 alpha-like protein [K14416]
- 138605600: COMPASS component SWD2 [K14962]
- wdr82 (138606052): COMPASS component SWD2 [K14962]
- wdr33 (138611448): polyadenylation factor subunit 2 [K15542]
- ssu72 (138606280): RNA polymerase II subunit A C-terminal domain phosphatase SSU72 [K15544; EC 3.1.3.16]
- ddx19a (138589684): ATP-dependent RNA helicase DDX19/DBP5 [K18655; EC 5.6.2.7]
- 138606336: ATP-dependent RNA helicase DDX19/DBP5 [K18655; EC 5.6.2.7]
- gle1 (138610308): nucleoporin GLE1 [K18723]
- tardbpa (138590009): TAR DNA-binding protein 43 [K23600]
- tardbpb (138605545): TAR DNA-binding protein 43 [K23600]
